A KEGG organism pathway
Organism: Luteolibacter luteus (Prokaryotes > Bacteria > Verrucomicrobiota > Luteolibacter)
Projected from a reference pathway through KEGG orthologs, so not all of it need apply to this organism.

## Reactions
- L-Selenocysteine => L-Alanine + Hydrogen selenide. L-Selenocysteine + Reduced acceptor <=> Hydrogen selenide + L-Alanine + Acceptor (R03599, EC 4.4.1.16). Catalysed by cysteine desulfurase / selenocysteine lyase: HHL09_01945, HHL09_19315.
- Selenate => Adenylyl selenate. ATP + Selenate <=> Diphosphate + Adenylyl selenate (R04929, EC 2.7.7.4). Catalysed by sulfate adenylyltransferase subunit 1: cysN (HHL09_14565); sulfate adenylyltransferase subunit 2: cysD (HHL09_14560).
- L-Selenocysteine => L-Selenocystathionine. O-Phosphorylhomoserine + L-Selenocysteine <=> L-Selenocystathionine + Orthophosphate (R04944, EC 2.5.1.48). Catalysed by cystathionine gamma-synthase: HHL09_20020.
- L-Selenocystathionine => Selenohomocysteine. L-Selenocystathionine + H2O <=> Selenohomocysteine + Ammonia + Pyruvate (R04941, EC 4.4.1.13). Catalysed by cysteine-S-conjugate beta-lyase: HHL09_21395.
- Selenohomocysteine => L-Selenomethionine. Selenohomocysteine + 5-Methyltetrahydropteroyltri-L-glutamate <=> L-Selenomethionine + Tetrahydropteroyltri-L-glutamate (R09365, EC 2.1.1.14). Catalysed by 5-methyltetrahydropteroyltriglutamate--homocysteine methyltransferase: metE (HHL09_24745).
- L-Selenomethionine => Selenomethionyl-tRNA(Met). ATP + L-Selenomethionine + tRNA(Met) <=> AMP + Diphosphate + Selenomethionyl-tRNA(Met) (R04773, EC 6.1.1.10). Catalysed by methionyl-tRNA synthetase: HHL09_16195.
- L-Selenocysteine => L-Selenocystathionine. O-Succinyl-L-homoserine + L-Selenocysteine <=> L-Selenocystathionine + Succinate (R04946, EC 2.5.1.48). Catalysed by cystathionine gamma-synthase: HHL09_20020.
- Selenite => Hydrogen selenide. Hydrogen selenide + 3 NADP+ + 3 H2O <=> Selenite + 3 NADPH + 5 H+ (R03596, EC 1.8.1.9). Catalysed by thioredoxin reductase (NADPH): HHL09_07905, trxB (HHL09_22560).
- Methylselenic acid => Methaneselenol. 2 NADPH + 2 H+ + Methylselenic acid <=> 2 NADP+ + 2 H2O + Methaneselenol (R09372, EC 1.8.1.9). Catalysed by thioredoxin reductase (NADPH): HHL09_07905, trxB.

This pathway is Selenocompound metabolism - Luteolibacter luteus.
KEGG pathway luo00450
Class: Metabolism > Metabolism of other amino acids
